Organism: Burkholderia thailandensis E264. Proteins placed by automatic annotation (unreviewed entries).

Sub-pathway: prephenate from chorismate
Step 1 of 1: chorismate mutase (EC 5.4.99.5). Genes: BTH_I1596 (Q2SY64)
  chorismate = prephenate [RHEA:13897]
Step 1 of 1: chorismate mutase (EC 5.4.99.5); prephenate dehydratase (EC 4.2.1.51). Genes: BTH_I1635 (Q2SY27)
  chorismate = prephenate [RHEA:13897]
  prephenate + H(+) = 3-phenylpyruvate + CO2 + H2O [RHEA:21648]

Pathway: prephenate biosynthesis (metabolic intermediate biosynthesis) in Burkholderia thailandensis E264.
